Organism: Phaeomoniella chlamydospora. Proteins placed by automatic annotation (unreviewed entries).

Other members. Genes: UCRPC4_g05987 (A0A0G2E0A3)

Pathway: betaine biosynthesis via choline pathway (amine and polyamine biosynthesis) in Phaeomoniella chlamydospora.
